(R)-pantothenate biosynthesis in Kosakonia arachidis

Class: Cofactor biosynthesis. Proteins placed by automatic annotation (unreviewed entries).

Sub-pathway: (R)-pantoate from 3-methyl-2-oxobutanoate
Step 1 of 2: 3-methyl-2-oxobutanoate hydroxymethyltransferase (EC 2.1.2.11). Genes: panB (SAMN05192562_103611, A0A1I7CIF1)
  (6R)-5,10-methylene-5,6,7,8-tetrahydrofolate + 3-methyl-2-oxobutanoate + H2O = 2-dehydropantoate + (6S)-5,6,7,8-tetrahydrofolate [RHEA:11824]
Step 2 of 2: 2-dehydropantoate 2-reductase (EC 1.1.1.169). Genes: SAMN05192562_101170 (A0A1I6XSS7), SAMN05192562_102328 (A0A1I7B6B1), SAMN05192562_104406 (A0A1I7D4S3)
  (R)-pantoate + NADP(+) = 2-dehydropantoate + NADPH + H(+) [RHEA:16233]

Sub-pathway: beta-alanine from L-aspartate
Step 1 of 1: aspartate 1-decarboxylase (EC 4.1.1.11). Genes: panD (SAMN05192562_103609, A0A1I7CIH3)
  L-aspartate + H(+) = beta-alanine + CO2 [RHEA:19497]

Sub-pathway: (R)-pantothenate from (R)-pantoate and beta-alanine
Step 1 of 1: pantoate--beta-alanine ligase (AMP-forming) (EC 6.3.2.1). Genes: panC (SAMN05192562_103610, A0A1I7CIF4)
  (R)-pantoate + beta-alanine + ATP = (R)-pantothenate + AMP + diphosphate + H(+) [RHEA:10912]
